Pentose phosphate pathway in [Clostridium] saccharolyticum WM1

Class: Carbohydrate degradation. Proteins placed by automatic annotation (unreviewed entries).

Sub-pathway: D-glyceraldehyde 3-phosphate and beta-D-fructose 6-phosphate from D-ribose 5-phosphate and D-xylulose 5-phosphate (non-oxidative stage)
Step 2 of 3: transaldolase (EC 2.2.1.2). Genes: tal (Closa_0930, D9R6P3), tal (Closa_1484, D9R9N2)
  D-sedoheptulose 7-phosphate + D-glyceraldehyde 3-phosphate = D-erythrose 4-phosphate + beta-D-fructose 6-phosphate [RHEA:17053]
